Organism: Salipiger profundus. Proteins placed by automatic annotation (unreviewed entries).

Other members. Genes: acpP (Ga0080559_TMP4315, A0A1U7DAC3)

Pathway: KDO(2)-lipid A biosynthesis (glycolipid biosynthesis) in Salipiger profundus.
